Cysteine biosynthesis in Chromobacterium violaceum ATCC 12472

Genome GCF_000007705.1 (Betaproteobacteria); 6 of 8 orthologous groups present.

- CysN, Sulfate adenylyltransferase large subunit (COG2895; EC 2.7.7.4): CV_RS11290 (WP_011135854.1, 477 aa)
  sulfate + ATP + H(+) = adenosine 5'-phosphosulfate + diphosphate
- CysC, Adenylylsulfate kinase (COG0529; EC 2.7.1.25): CV_RS10285 (WP_011135652.1, 219 aa)
  adenosine 5'-phosphosulfate + ATP = 3'-phosphoadenylyl sulfate + ADP + H(+)
- CysH, Phosphoadenylyl sulfate (PAPS) reductase (COG0175; EC 1.8.4.8): CV_RS11285 (WP_011135853.1, 308 aa), CV_RS17695 (WP_011137121.1, 234 aa)
  [thioredoxin]-disulfide + sulfite + adenosine 3',5'-bisphosphate + 2 H(+) = [thioredoxin]-dithiol + 3'-phosphoadenylyl sulfate
- CysI, Sulfite reductase beta subunit (hemoprotein) (COG0155; EC 1.8.1.2): CV_RS17690 (WP_011137120.1, 552 aa)
  hydrogen sulfide + 3 NADP(+) + 3 H2O = sulfite + 3 NADPH + 4 H(+)
- CysE, Serine acetyltransferase (COG1045; EC 2.3.1.30): CV_RS00185 (WP_011133599.1, 260 aa), CV_RS20420 (WP_011137672.1, 193 aa)
  L-serine + acetyl-CoA = O-acetyl-L-serine + CoA
- CysK, Cysteine synthase (COG0031; EC 2.5.1.47): CV_RS14845 (WP_011136572.1, 296 aa), CV_RS16745 (WP_011136942.1, 456 aa), CV_RS17630 (WP_011137108.1, 310 aa), CV_RS17805 (WP_011137144.1, 273 aa)
  O-acetyl-L-serine + hydrogen sulfide = L-cysteine + acetate
Not found in this genome: MET3 (COG2046), CysJ (COG0369)
